TCA cycle in Imtechella halotolerans JCM 17677

Genome GCF_028743515.2 (Bacteroidota); 11 of 16 orthologous groups present.

- GltA, Citrate synthase (COG0372; EC 2.3.3.16): PT603_RS08695 (WP_008239498.1, 427 aa)
  oxaloacetate + acetyl-CoA + H2O = citrate + CoA + H(+)
- AcnA, Aconitase A (COG1048; EC 4.2.1.3): PT603_RS07940 (WP_008239711.1, 754 aa)
  citrate = D-threo-isocitrate
- IcdM, Isocitrate dehydrogenase (COG2838; EC 1.1.1.42): PT603_RS02440 (WP_008238674.1, 741 aa)
  D-threo-isocitrate + NADP(+) = 2-oxoglutarate + CO2 + NADPH
- LeuB, Isocitrate dehydrogenase (COG0473; EC 1.1.1.42): PT603_RS05225 (WP_008241110.1, 372 aa)
  D-threo-isocitrate + NADP(+) = 2-oxoglutarate + CO2 + NADPH
- SucA, 2-oxoglutarate dehydrogenase complex, dehydrogenase (E1) component (COG0567; EC 1.2.4.2): PT603_RS12715 (WP_008237524.1, 925 aa)
  N(6)-[(R)-lipoyl]-L-lysyl-[protein] + 2-oxoglutarate + H(+) = N(6)-[(R)-S(8)-succinyldihydrolipoyl]-L-lysyl-[protein] + CO2
- SucD, Succinyl-CoA synthetase, alpha subunit (COG0074; EC 6.2.1.5): PT603_RS04875 (WP_008240974.1, 290 aa)
  succinate + ATP + CoA = succinyl-CoA + ADP + phosphate
- SucC, Succinyl-CoA synthetase, beta subunit (COG0045; EC 6.2.1.5): PT603_RS07540 (WP_008238974.1, 397 aa)
  succinate + ATP + CoA = succinyl-CoA + ADP + phosphate
- SdhA, Succinate dehydrogenase, flavoprotein subunit (COG1053; EC 1.3.5.1): PT603_RS10660 (WP_008236641.1, 666 aa)
  a quinone + succinate = fumarate + a quinol
- SdhB/FrdB, Succinate dehydrogenase, Fe-S protein subunit (COG0479; EC 1.3.5.1): PT603_RS10665 (WP_008236639.1, 247 aa)
  a quinone + succinate = fumarate + a quinol
- FumC, Fumarase hydratase, class II (COG0114; EC 4.2.1.2): PT603_RS06420 (WP_008240673.1, 465 aa)
  (S)-malate = fumarate + H2O
- Mdh, Malate dehydrogenase (COG0039; EC 1.1.1.37): PT603_RS08365 (WP_008239367.1, 310 aa)
  (S)-malate + NAD(+) = oxaloacetate + NADH + H(+)
Not found in this genome: AcnB (COG1049), Icd (COG0538), TtdA (COG1951), FumA (COG1838), AllD (COG2055)
